Organism: Setaria italica
Source: MapMan bin assignment (PLAZA 5.0)

Subgroup 1 (1):
Seita.7G164600

Subgroup 2 (1):
Seita.9G340100

Subgroup 3 (1):
Seita.8G133900

Subgroup 4 (1):
Seita.9G530700

Subgroup 5 (1):
Seita.3G227100

Subgroup 6 (2):
Seita.3G123600, Seita.5G310400

Subgroup 7 (1):
Seita.9G320800

Subgroup 8 (1):
Seita.7G103600

Subgroup 9 (2):
Seita.5G038700, Seita.2G083900

Subgroup 10 (1):
Seita.9G239500

Subgroup 11 (1):
Seita.4G046800

Subgroup 12 (1):
Seita.6G207200

Subgroup 13 (1):
Seita.7G293800

Subgroup 14 (1):
Seita.3G239100

Subgroup 15 (2):
Seita.5G460300, Seita.9G018300

Subgroup 16 (1):
Seita.5G192500

Subgroup 17 (1):
Seita.2G203900

Subgroup 18 (1):
Seita.3G244400

Subgroup 19 (1):
Seita.5G245900

Subgroup 20 (1):
Seita.9G341000

Subgroup 21 (1):
Seita.7G108300

Subgroup 22 (1):
Seita.6G131800

Subgroup 23 (1):
Seita.9G068200

Subgroup 24 (1):
Seita.2G426900

Subgroup 25 (2):
Seita.9G299200 Seita.9G302100

Subgroup 26 (1):
Seita.1G334200

Subgroup 27 (1):
Seita.3G137300

Subgroup 28 (1):
Seita.7G226000

Subgroup 29 (1):
Seita.5G220400

Subgroup 30 (1):
Seita.4G008500

Subgroup 31 (1):
Seita.2G068700

Subgroup 32 (1):
Seita.2G001800

Subgroup 33 (1):
Seita.5G124400

Subgroup 34 (1):
Seita.5G209800

Subgroup 35 (1):
Seita.9G057100

Subgroup 36 (1):
Seita.3G075900

Subgroup 37 (1):
Seita.2G373100

Subgroup 38 (1):
Seita.2G429600

Subgroup 39 (1):
Seita.6G213800

Subgroup 40 (1):
Seita.5G310400

Subgroup 41 (1):
Seita.5G201800

Subgroup 42 (1):
Seita.5G139900

Subgroup 43 (1):
Seita.5G381200

Subgroup 44 (1):
Seita.4G027600

Subgroup 45 (1):
Seita.5G028800

Subgroup 46 (1):
Seita.4G099000

Subgroup 47 (1):
Seita.5G361000

Subgroup 48 (2):
Seita.1G047500, Seita.8G163100

MapMan bin: RNA processing > organelle machinery > RNA modification > C-to-U RNA editing > PPR-type RNA editing factor activities
Identifier: 16.11.3.3.4
Parent bin: RNA processing > organelle machinery > RNA modification > C-to-U RNA editing
Child terms with annotated genes: RNA processing > organelle machinery > RNA modification > C-to-U RNA editing > PPR-type RNA editing factor activities > RNA editing factor (MEF12) (1); RNA processing > organelle machinery > RNA modification > C-to-U RNA editing > PPR-type RNA editing factor activities > RNA editing factor (MEF13) (1); RNA processing > organelle machinery > RNA modification > C-to-U RNA editing > PPR-type RNA editing factor activities > RNA editing factor (MEF14) (1); RNA processing > organelle machinery > RNA modification > C-to-U RNA editing > PPR-type RNA editing factor activities > RNA editing factor (MEF18) (1); RNA processing > organelle machinery > RNA modification > C-to-U RNA editing > PPR-type RNA editing factor activities > RNA editing factor (MEF21) (1); RNA processing > organelle machinery > RNA modification > C-to-U RNA editing > PPR-type RNA editing factor activities > RNA editing factor (DYW2) (2); RNA processing > organelle machinery > RNA modification > C-to-U RNA editing > PPR-type RNA editing factor activities > RNA editing factor (AHG11) (1); RNA processing > organelle machinery > RNA modification > C-to-U RNA editing > PPR-type RNA editing factor activities > RNA editing factor (SLO2) (1); RNA processing > organelle machinery > RNA modification > C-to-U RNA editing > PPR-type RNA editing factor activities > RNA editing factor (POCO) (2); RNA processing > organelle machinery > RNA modification > C-to-U RNA editing > PPR-type RNA editing factor activities > RNA editing factor (MEF37) (1); RNA processing > organelle machinery > RNA modification > C-to-U RNA editing > PPR-type RNA editing factor activities > RNA editing factor (MEF29) (1); RNA processing > organelle machinery > RNA modification > C-to-U RNA editing > PPR-type RNA editing factor activities > RNA editing factor (REME1) (1); RNA processing > organelle machinery > RNA modification > C-to-U RNA editing > PPR-type RNA editing factor activities > RNA editing factor (REME2/PGL1) (1); RNA processing > organelle machinery > RNA modification > C-to-U RNA editing > PPR-type RNA editing factor activities > RNA editing factor (MEF35) (1); RNA processing > organelle machinery > RNA modification > C-to-U RNA editing > PPR-type RNA editing factor activities > RNA editing factor (OTP72) (2); RNA processing > organelle machinery > RNA modification > C-to-U RNA editing > PPR-type RNA editing factor activities > RNA editing factor (OTP71) (1); RNA processing > organelle machinery > RNA modification > C-to-U RNA editing > PPR-type RNA editing factor activities > RNA editing factor (OTP87) (1); RNA processing > organelle machinery > RNA modification > C-to-U RNA editing > PPR-type RNA editing factor activities > RNA editing factor (MEF32) (1); RNA processing > organelle machinery > RNA modification > C-to-U RNA editing > PPR-type RNA editing factor activities > RNA editing factor (MEF1) (1); RNA processing > organelle machinery > RNA modification > C-to-U RNA editing > PPR-type RNA editing factor activities > RNA editing factor (MEF25) (1); RNA processing > organelle machinery > RNA modification > C-to-U RNA editing > PPR-type RNA editing factor activities > RNA editing factor (SLG1) (1); RNA processing > organelle machinery > RNA modification > C-to-U RNA editing > PPR-type RNA editing factor activities > RNA editing factor (DYW7) (1); RNA processing > organelle machinery > RNA modification > C-to-U RNA editing > PPR-type RNA editing factor activities > RNA editing factor (DEK36) (1); RNA processing > organelle machinery > RNA modification > C-to-U RNA editing > PPR-type RNA editing factor activities > RNA editing factor (GRS1/EMP9) (1); RNA processing > organelle machinery > RNA modification > C-to-U RNA editing > PPR-type RNA editing factor activities > RNA editing factor (SEL1/PDM1) (2); RNA processing > organelle machinery > RNA modification > C-to-U RNA editing > PPR-type RNA editing factor activities > RNA editing factor (CLB19) (1); RNA processing > organelle machinery > RNA modification > C-to-U RNA editing > PPR-type RNA editing factor activities > RNA editing factor (ECB2/VAC1) (1); RNA processing > organelle machinery > RNA modification > C-to-U RNA editing > PPR-type RNA editing factor activities > RNA editing factor (AEF1) (1); RNA processing > organelle machinery > RNA modification > C-to-U RNA editing > PPR-type RNA editing factor activities > RNA editing factor (CRR21) (1); RNA processing > organelle machinery > RNA modification > C-to-U RNA editing > PPR-type RNA editing factor activities > RNA editing factor (CRR22) (1); RNA processing > organelle machinery > RNA modification > C-to-U RNA editing > PPR-type RNA editing factor activities > RNA editing factor (CRR28) (1); RNA processing > organelle machinery > RNA modification > C-to-U RNA editing > PPR-type RNA editing factor activities > RNA editing factor (ELI1) (1); RNA processing > organelle machinery > RNA modification > C-to-U RNA editing > PPR-type RNA editing factor activities > RNA editing factor (OTP81) (1); RNA processing > organelle machinery > RNA modification > C-to-U RNA editing > PPR-type RNA editing factor activities > RNA editing factor (MEF7) (1); RNA processing > organelle machinery > RNA modification > C-to-U RNA editing > PPR-type RNA editing factor activities > RNA editing factor (OTP85) (1); RNA processing > organelle machinery > RNA modification > C-to-U RNA editing > PPR-type RNA editing factor activities > RNA editing factor (ECD1) (1); RNA processing > organelle machinery > RNA modification > C-to-U RNA editing > PPR-type RNA editing factor activities > RNA editing factor (OTP90) (1); RNA processing > organelle machinery > RNA modification > C-to-U RNA editing > PPR-type RNA editing factor activities > RNA editing factor (PPME) (1); RNA processing > organelle machinery > RNA modification > C-to-U RNA editing > PPR-type RNA editing factor activities > RNA editing factor (DOT4) (1); RNA processing > organelle machinery > RNA modification > C-to-U RNA editing > PPR-type RNA editing factor activities > RNA editing factor (MEF8-group) (1); RNA processing > organelle machinery > RNA modification > C-to-U RNA editing > PPR-type RNA editing factor activities > RNA editing factor (PDM2) (1); RNA processing > organelle machinery > RNA modification > C-to-U RNA editing > PPR-type RNA editing factor activities > RNA editing factor (CWM1) (1); RNA processing > organelle machinery > RNA modification > C-to-U RNA editing > PPR-type RNA editing factor activities > RNA editing factor (CRR2) (1); RNA processing > organelle machinery > RNA modification > C-to-U RNA editing > PPR-type RNA editing factor activities > RNA editing factor (COD1) (1); RNA processing > organelle machinery > RNA modification > C-to-U RNA editing > PPR-type RNA editing factor activities > RNA editing factor (PGN) (1); RNA processing > organelle machinery > RNA modification > C-to-U RNA editing > PPR-type RNA editing factor activities > RNA editing factor (MEF9) (1); RNA processing > organelle machinery > RNA modification > C-to-U RNA editing > PPR-type RNA editing factor activities > RNA editing factor (MEF10) (1); RNA processing > organelle machinery > RNA modification > C-to-U RNA editing > PPR-type RNA editing factor activities > RNA editing factor (MEF11) (2)
